Cysteine and methionine metabolism - Penicillium digitatum
KEGG pathway pdp00270
Organism: Penicillium digitatum (Eukaryotes > Fungi > Ascomycetes > Eurotiomycetes)
Projected from a reference pathway through KEGG orthologs, so not all of it need apply to this organism.
Class: Metabolism > Amino acid metabolism

Cysteine and methionine are sulfur-containing amino acids. Cysteine is synthesized from serine through different pathways in different organism groups. In bacteria and plants, cysteine is converted from serine (via acetylserine) by transfer of hydrogen sulfide. In animals, methionine-derived homocysteine is used as sulfur source and its condensation product with serine (cystathionine) is converted to cysteine. Cysteine is metabolized to pyruvate in multiple routes. Methionine is an essential amino acid, which animals cannot synthesize. In bacteria and plants, methionine is synthesized from aspartate. S-Adenosylmethionine (SAM), synthesized from methionine and ATP, is a methyl group donor in many important transfer reactions including DNA methylation for regulation of gene expression. SAM may also be used to regenerate methionine in the methionine salvage pathway.

Methionine biosynthesis, aspartate => homoserine => methionine (module M00017, complete in this genome)
(1) L-Aspartate => 4-Phospho-L-aspartate. ATP + L-Aspartate <=> ADP + 4-Phospho-L-aspartate (R00480, EC 2.7.2.4). Catalysed by aspartate kinase: PDIP_07870, PDIP_22260.
(2) 4-Phospho-L-aspartate => L-Aspartate 4-semialdehyde. L-Aspartate 4-semialdehyde + Orthophosphate + NADP+ <=> 4-Phospho-L-aspartate + NADPH + H+ (R02291, EC 1.2.1.11). Catalysed by aspartate-semialdehyde dehydrogenase: PDIP_09340.
(3) L-Aspartate 4-semialdehyde <=> L-Homoserine. L-Homoserine + NAD+ <=> L-Aspartate 4-semialdehyde + NADH + H+ (R01773, EC 1.1.1.3). Catalysed by homoserine dehydrogenase: PDIP_30320. Alternatively: L-Homoserine + NADP+ <=> L-Aspartate 4-semialdehyde + NADPH + H+ (R01775, EC 1.1.1.3). Catalysed by homoserine dehydrogenase: PDIP_30320.
(4) L-Homoserine <=> O-Succinyl-L-homoserine. Succinyl-CoA + L-Homoserine <=> CoA + O-Succinyl-L-homoserine (R01777, EC 2.3.1.46). Catalysed by homoserine O-acetyltransferase/O-succinyltransferase: PDIP_50740.
(5) O-Succinyl-L-homoserine => L-Cystathionine. O-Succinyl-L-homoserine + L-Cysteine <=> L-Cystathionine + Succinate (R03260, EC 2.5.1.48). Catalysed by cystathionine gamma-synthase: PDIP_01350, PDIP_07840.
(6) From the product of step 3: L-Homoserine => O-Phospho-L-homoserine. ATP + L-Homoserine <=> ADP + O-Phospho-L-homoserine (R01771, EC 2.7.1.39). Catalysed by homoserine kinase: PDIP_22480.
(7) O-Phospho-L-homoserine => L-Cystathionine. Reaction R13363. No gene is listed for this step.
(8) L-Cystathionine => L-Homocysteine. L-Cystathionine + H2O <=> L-Homocysteine + Ammonia + Pyruvate (R01286, EC 4.4.1.13). Catalysed by cysteine-S-conjugate beta-lyase: PDIP_15280.
(9) L-Homocysteine => L-Methionine. 5-Methyltetrahydropteroyltri-L-glutamate + L-Homocysteine <=> Tetrahydropteroyltri-L-glutamate + L-Methionine (R04405, EC 2.1.1.14). Catalysed by 5-methyltetrahydropteroyltriglutamate--homocysteine methyltransferase: PDIP_12620.

Methionine degradation (module M00035, complete in this genome)
(1) L-Methionine => S-Adenosyl-L-methionine. Orthophosphate + Diphosphate + S-Adenosyl-L-methionine <=> ATP + L-Methionine + H2O (R00177, EC 2.5.1.6). Catalysed by S-adenosylmethionine synthetase: PDIP_31290.
(2) S-Adenosyl-L-methionine => S-Adenosyl-L-homocysteine. S-Adenosyl-L-methionine + DNA cytosine <=> S-Adenosyl-L-homocysteine + 5-Methylcytosine in DNA (R04858, EC 2.1.1.37). Catalysed by DNA (cytosine-5)-methyltransferase 1: PDIP_17030.
(3) S-Adenosyl-L-homocysteine => L-Homocysteine. S-Adenosyl-L-homocysteine + H2O <=> Adenosine + L-Homocysteine (R00192, EC 3.13.2.1). Catalysed by adenosylhomocysteinase: PDIP_06320.
(4) L-Serine + L-Homocysteine => L-Cystathionine. L-Serine + L-Homocysteine <=> L-Cystathionine + H2O (R01290, EC 4.2.1.22). Catalysed by cystathionine beta-synthase: PDIP_14480.

Methionine salvage pathway (module M00034, partly present)
(1) L-Methionine => S-Adenosyl-L-methionine. Reaction R00177 (PDIP_31290), as in step 1 of module M00035.
(2) S-Adenosyl-L-methionine => S-Adenosylmethioninamine. S-Adenosyl-L-methionine + H+ <=> S-Adenosylmethioninamine + CO2 (R00178, EC 4.1.1.50). Catalysed by S-adenosylmethionine decarboxylase: PDIP_51250.
(3) S-Adenosylmethioninamine => 5'-Methylthioadenosine. S-Adenosylmethioninamine + Putrescine <=> 5'-Methylthioadenosine + Spermidine (R01920, EC 2.5.1.16). Catalysed by spermidine synthase: PDIP_26580.
(4) 5'-Methylthioadenosine => 5-Methylthio-D-ribose. Reaction R01401. No gene is listed for this step.
(5) 5-Methylthio-D-ribose => S-Methyl-5-thio-D-ribose 1-phosphate. Reaction R04143. No gene is listed for this step.
- Alternative to steps 4-5: 5'-Methylthioadenosine => S-Methyl-5-thio-D-ribose 1-phosphate. 5'-Methylthioadenosine + Orthophosphate <=> Adenine + S-Methyl-5-thio-D-ribose 1-phosphate (R01402, EC 2.4.2.28). Catalysed by 5'-methylthioadenosine phosphorylase: PDIP_36240.
(6) S-Methyl-5-thio-D-ribose 1-phosphate <=> S-Methyl-5-thio-D-ribulose 1-phosphate (R04420, EC 5.3.1.23). Catalysed by methylthioribose-1-phosphate isomerase: PDIP_68040.
(7) S-Methyl-5-thio-D-ribulose 1-phosphate => 2,3-Diketo-5-methylthiopentyl-1-phosphate. S-Methyl-5-thio-D-ribulose 1-phosphate <=> 2,3-Diketo-5-methylthiopentyl-1-phosphate + H2O (R07392, EC 4.2.1.109). Catalysed by methylthioribulose-1-phosphate dehydratase: PDIP_44690.
(8) 2,3-Diketo-5-methylthiopentyl-1-phosphate => 2-Hydroxy-3-keto-5-methylthiopentenyl-1-phosphate. Reaction R07393. No gene is listed for this step.
(9) 2-Hydroxy-3-keto-5-methylthiopentenyl-1-phosphate => 1,2-Dihydroxy-5-(methylthio)pent-1-en-3-one. Reaction R07394. No gene is listed for this step.
(10) 1,2-Dihydroxy-5-(methylthio)pent-1-en-3-one => 4-Methylthio-2-oxobutanoic acid. 1,2-Dihydroxy-5-(methylthio)pent-1-en-3-one + Oxygen <=> 4-Methylthio-2-oxobutanoic acid + Formate (R07364, EC 1.13.11.54). Catalysed by 1,2-dihydroxy-3-keto-5-methylthiopentene dioxygenase: PDIP_17700.
(11) 4-Methylthio-2-oxobutanoic acid => L-Methionine. Reaction R07396 or R12507. No gene is listed for this step.

Further reactions
- L-Cystathionine <=> L-Cysteine. L-Cystathionine + H2O <=> L-Cysteine + Ammonia + 2-Oxobutanoate (R01001, EC 4.4.1.1). Catalysed by cystathionine gamma-lyase: PDIP_61080.
- O-Acetyl-L-serine + Hydrogen sulfide => L-Cysteine. O-Acetyl-L-serine + Hydrogen sulfide <=> L-Cysteine + Acetate (R00897, EC 2.5.1.47). Catalysed by cysteine synthase: PDIP_03920, PDIP_48090; O-acetylhomoserine/O-acetylserine sulfhydrylase: PDIP_34750.
- 1,2-Dihydroxy-5-(methylthio)pent-1-en-3-one => 3-(Methylthio)propanoate. 1,2-Dihydroxy-5-(methylthio)pent-1-en-3-one + Oxygen <=> 3-(Methylthio)propanoate + Formate + CO (R07363, EC 1.13.11.53). Catalysed by 1,2-dihydroxy-3-keto-5-methylthiopentene dioxygenase: PDIP_17700.
- L-Homocysteine => L-Methionine. S-Methyl-L-methionine + L-Homocysteine <=> 2 L-Methionine (R11063, EC 2.1.1.10). Catalysed by homocysteine S-methyltransferase: PDIP_52860.
- L-Homoserine => O-Acetyl-L-homoserine. Acetyl-CoA + L-Homoserine <=> CoA + O-Acetyl-L-homoserine (R01776, EC 2.3.1.31). Catalysed by homoserine O-acetyltransferase/O-succinyltransferase: PDIP_50740.
- O-Acetyl-L-homoserine => L-Homocysteine. O-Acetyl-L-homoserine + Thiosulfate + Thioredoxin + H+ <=> L-Homocysteine + Sulfite + Thioredoxin disulfide + Acetate (R02026). Catalysed by cystathionine gamma-synthase: PDIP_01350, PDIP_07840.
- O-Acetyl-L-homoserine => L-Cystathionine. O-Acetyl-L-homoserine + L-Cysteine <=> L-Cystathionine + Acetate (R03217, EC 2.5.1.48). Catalysed by cystathionine gamma-synthase: PDIP_01350, PDIP_07840.
- O-Succinyl-L-homoserine => 2-Oxobutanoate. O-Succinyl-L-homoserine + H2O <=> 2-Oxobutanoate + Succinate + Ammonia (R00999, EC 2.5.1.48). Catalysed by cystathionine gamma-synthase: PDIP_01350, PDIP_07840.
- 2-Oxobutanoate <=> (S)-2-Aminobutanoate. (S)-2-Aminobutanoate + 2-Oxoglutarate <=> 2-Oxobutanoate + L-Glutamate (R10991, EC 2.6.1.42). Catalysed by branched-chain amino acid aminotransferase: PDIP_21730, PDIP_64200, PDIP_87690.
- (S)-2-Aminobutanoate => gamma-L-Glutamyl-L-2-aminobutyrate. ATP + L-Glutamate + (S)-2-Aminobutanoate <=> ADP + Orthophosphate + gamma-L-Glutamyl-L-2-aminobutyrate (R10993, EC 6.3.2.2). Catalysed by glutamate---cysteine ligase catalytic subunit: PDIP_24090; glutamate---cysteine ligase regulatory subunit: PDIP_23860.
- gamma-L-Glutamyl-L-2-aminobutyrate => Ophthalmate. ATP + gamma-L-Glutamyl-L-2-aminobutyrate + Glycine <=> ADP + Orthophosphate + Ophthalmate (R10994, EC 6.3.2.3). Catalysed by glutathione synthase: PDIP_50400.
- O-Succinyl-L-homoserine => L-Homocysteine. O-Succinyl-L-homoserine + Hydrogen sulfide <=> L-Homocysteine + Succinate (R01288, EC 2.5.1.48). Catalysed by cystathionine gamma-synthase: PDIP_01350, PDIP_07840.
- L-Cysteine <=> Pyruvate. L-Cysteine + H2O <=> Hydrogen sulfide + Pyruvate + Ammonia (R00782, EC 4.4.1.1, 4.4.1.13). Catalysed by cystathionine gamma-lyase: PDIP_61080; cysteine-S-conjugate beta-lyase: PDIP_15280.
- L-Cysteine => 3-Sulfino-L-alanine. L-Cysteine + Oxygen <=> 3-Sulfino-L-alanine (R00893, EC 1.13.11.20). Catalysed by cysteine dioxygenase: PDIP_73910, PDIP_82710.
- 3-Sulfino-L-alanine => 3-Sulfinylpyruvate. 3-Sulfino-L-alanine + 2-Oxoglutarate <=> 3-Sulfinylpyruvate + L-Glutamate (R02619, EC 2.6.1.1). Catalysed by aspartate aminotransferase, cytoplasmic: PDIP_40710, PDIP_61860, PDIP_65080; aspartate aminotransferase, mitochondrial: PDIP_24850.
- Mercaptopyruvate => Pyruvate. Mercaptopyruvate + Thioredoxin <=> Hydrogen sulfide + Pyruvate + Thioredoxin disulfide (R03105, EC 2.8.1.2). Catalysed by thiosulfate/3-mercaptopyruvate sulfurtransferase: PDIP_55250.
- L-Cysteine <=> Mercaptopyruvate. L-Cysteine + 2-Oxoglutarate <=> Mercaptopyruvate + Glutamate (R00896, EC 2.6.1.1). Catalysed by aspartate aminotransferase, cytoplasmic: PDIP_40710, PDIP_61860, PDIP_65080; aspartate aminotransferase, mitochondrial: PDIP_24850.
- L-Cysteate <=> 3-Sulfopyruvate. L-Cysteate + 2-Oxoglutarate <=> 3-Sulfopyruvate + L-Glutamate (R02433, EC 2.6.1.1). Catalysed by aspartate aminotransferase, cytoplasmic: PDIP_40710, PDIP_61860, PDIP_65080; aspartate aminotransferase, mitochondrial: PDIP_24850.
- L-Cystine => Thiocysteine. L-Cystine + H2O <=> Pyruvate + Ammonia + Thiocysteine (R02408, EC 4.4.1.1, 4.4.1.13). Catalysed by cystathionine gamma-lyase: PDIP_61080; cysteine-S-conjugate beta-lyase: PDIP_15280.
- L-Serine => Dehydroalanine. L-Serine <=> Dehydroalanine + H2O (R00590, EC 4.3.1.17). Catalysed by L-serine/L-threonine ammonia-lyase: PDIP_16260.
- O-Phospho-L-serine <=> 3-Phosphonooxypyruvate. O-Phospho-L-serine + 2-Oxoglutarate <=> 3-Phosphonooxypyruvate + L-Glutamate (R04173, EC 2.6.1.52). Catalysed by phosphoserine aminotransferase: PDIP_18580.
- 3-Phosphonooxypyruvate <=> 3-Phospho-D-glycerate. 3-Phospho-D-glycerate + NAD+ <=> 3-Phosphonooxypyruvate + NADH + H+ (R01513, EC 1.1.1.95). Catalysed by D-3-phosphoglycerate dehydrogenase / 2-oxoglutarate reductase: PDIP_22180.
- O-Phospho-L-serine => L-Cysteine. O-Phospho-L-serine + Hydrogen sulfide <=> L-Cysteine + Orthophosphate (R07274, EC 2.5.1.47). Catalysed by cysteine synthase: PDIP_03920, PDIP_48090.
- 1-Aminocyclopropane-1-carboxylate => 2-Oxobutanoate. 1-Aminocyclopropane-1-carboxylate + H2O <=> 2-Oxobutanoate + Ammonia (R00997, EC 3.5.99.7). Catalysed by 1-aminocyclopropane-1-carboxylate deaminase: PDIP_48910, PDIP_83250.
- L-Methionine S-oxide => L-Methionine. L-Methionine + Thioredoxin disulfide + H2O <=> L-Methionine S-oxide + Thioredoxin (R02025, EC 1.8.4.14). Catalysed by L-methionine (R)-S-oxide reductase: PDIP_07170.
- (2R)-3-Sulfolactate <=> 3-Sulfopyruvate. (2R)-3-Sulfolactate + NAD+ <=> 3-Sulfopyruvate + NADH + H+ (R07136, EC 1.1.1.37). Catalysed by malate dehydrogenase: PDIP_18970, PDIP_47510.

Other genes on the map
- PDIP_79130: Aromatic aminotransferase Aro8, putative [K00838; EC 2.6.1.57, 2.6.1.39, 2.6.1.27, 2.6.1.5]

Compounds on the reference map, across all species
S-Adenosyl-L-methionine; S-Adenosyl-L-homocysteine; Pyruvate; L-Alanine; L-Aspartate; Glutathione; Sulfate; L-Serine; L-Methionine; Sulfite; L-Cysteine; 2-Oxobutanoate; L-Homocysteine; 5'-Methylthioadenosine; 3-Phospho-D-glycerate; L-Homoserine; Hydrogen sulfide; Methanethiol; L-Aspartate 4-semialdehyde; L-Cystine; L-Cysteate; 3-Sulfino-L-alanine; D-Cysteine; Mercaptopyruvate; O-Acetyl-L-serine; O-Phospho-L-serine; O-Acetyl-L-homoserine; O-Phospho-L-homoserine; O-Succinyl-L-homoserine; S-Adenosylmethioninamine; 4-Methylthio-2-oxobutanoic acid; 1-Aminocyclopropane-1-carboxylate; L-Homocystine; Thiocysteine; Dehydroalanine; L-Cystathionine; (S)-2-Aminobutanoate; L-Methionine S-oxide; 4-Phospho-L-aspartate; 5-Methylthio-D-ribose; N-Formylmethionine; 3-Phosphonooxypyruvate; S-Inosyl-L-homocysteine; S-Ribosyl-L-homocysteine; S-Methyl-5-thio-D-ribose 1-phosphate; S-Methyl-5-thio-D-ribulose 1-phosphate; Nicotianamine; Aminoacyl-L-methionine; S-Glutathionyl-L-cysteine; 3-Sulfinylpyruvate; 3-Sulfopyruvate; 3-Mercaptolactate; S-Sulfo-L-cysteine; Ethylene; 3-(Methylthio)propanoate; Sulfur dioxide; 1-Deoxy-D-xylulose 5-phosphate; HSO3-; (S)-3-Sulfolactate; (2R)-3-Sulfolactate; 1,2-Dihydroxy-5-(methylthio)pent-1-en-3-one; 2,3-Diketo-5-methylthiopentyl-1-phosphate; 2-Hydroxy-3-keto-5-methylthiopentenyl-1-phosphate; N-Acyl-L-homoserine lactone; 5'-S-Methyl-5'-thioinosine; gamma-L-Glutamyl-L-2-aminobutyrate; Ophthalmate; S-Methyl-1-thio-D-xylulose 5-phosphate

Modules complete in this genome
- Methionine degradation (M00035)
- Cysteine biosynthesis, homocysteine + serine => cysteine (M00338)
- Methionine biosynthesis, aspartate => homoserine => methionine (M00017)

Related pathways
- Glycolysis / Gluconeogenesis; Alanine, aspartate and glutamate metabolism; Glycine, serine and threonine metabolism; Valine, leucine and isoleucine biosynthesis; Taurine and hypotaurine metabolism; Glutathione metabolism; Pyruvate metabolism; Propanoate metabolism; Pantothenate and CoA biosynthesis; Terpenoid backbone biosynthesis; Sulfur metabolism
